Organism: Oropetium thomaeum
Source: MapMan bin assignment (PLAZA 5.0)

Genes assigned to this bin (1):
- Ot_Chr3_g10097

MapMan bin: Protein homeostasis > protein quality control > ER Quality Control (ERQC) machinery > BiP chaperone system > co-chaperone (P58/ERdj6)
Identifier: 19.1.1.2.3
Parent bin: Protein homeostasis > protein quality control > ER Quality Control (ERQC) machinery > BiP chaperone system
